Pathway: Steroid biosynthesis - Prosopis cineraria
KEGG pathway pcin00100
Organism: Prosopis cineraria (Eukaryotes > Plants > Eudicots > Pea family)
Projected from a reference pathway through KEGG orthologs, so not all of it need apply to this organism.
Class: Metabolism > Lipid metabolism

Phytosterol biosynthesis, squalene 2,3-epoxide => campesterol/sitosterol (module M00917, complete in this genome):
(1) (S)-2,3-Epoxysqualene <=> Cycloartenol (R03200, EC 5.4.99.8). Catalysed by cycloartenol synthase: 129287483.
(2) Cycloartenol => 24-Methylidenecycloartanol. Cycloartenol + S-Adenosyl-L-methionine <=> 24-Methylidenecycloartanol + S-Adenosyl-L-homocysteine (R07481, EC 2.1.1.41). Catalysed by sterol 24-C-methyltransferase: 129296047, 129315800.
(3) 24-Methylidenecycloartanol => 3beta-Hydroxy-4beta,14alpha-dimethyl-9beta,19-cyclo-5alpha-ergost-24(24(1))-en-4alpha-carboxylate. 24-Methylidenecycloartanol + 6 Ferrocytochrome b5 + 3 Oxygen + 6 H+ <=> 3beta-Hydroxy-4beta,14alpha-dimethyl-9beta,19-cyclo-5alpha-ergost-24(24(1))-en-4alpha-carboxylate + 6 Ferricytochrome b5 + 4 H2O (R12377, EC 1.14.18.10). Catalysed by plant 4,4-dimethylsterol C-4alpha-methyl-monooxygenase: 129321842, 129311756, 129288105.
(4) 3beta-Hydroxy-4beta,14alpha-dimethyl-9beta,19-cyclo-5alpha-ergost-24(24(1))-en-4alpha-carboxylate => Cycloeucalenone. 3beta-Hydroxy-4beta,14alpha-dimethyl-9beta,19-cyclo-5alpha-ergost-24(24(1))-en-4alpha-carboxylate + NAD+ <=> Cycloeucalenone + NADH + CO2 + H+ (R12371, EC 1.1.1.418). Catalysed by plant 3beta-hydroxysteroid-4alpha-carboxylate 3-dehydrogenase: 129298404, 129302399.
(5) Cycloeucalenone => Cycloeucalenol. Reaction R12399. No gene is listed for this step.
(6) Cycloeucalenol <=> Obtusifoliol (R03775, EC 5.5.1.9). Catalysed by cycloeucalenol cycloisomerase: 129320683.
(7) Obtusifoliol => 4alpha-Methyl-5alpha-ergosta-8,14,24(28)-trien-3beta-ol. Obtusifoliol + 3 [Reduced NADPH---hemoprotein reductase] + 3 Oxygen <=> 4alpha-Methyl-5alpha-ergosta-8,14,24(28)-trien-3beta-ol + Formate + 3 [Oxidized NADPH---hemoprotein reductase] + 4 H2O (R05731, EC 1.14.14.154). Catalysed by sterol 14alpha-demethylase: 129288567.
(8) 4alpha-Methyl-5alpha-ergosta-8,14,24(28)-trien-3beta-ol => 4alpha-Methylfecosterol. 4alpha-Methyl-5alpha-ergosta-8,14,24(28)-trien-3beta-ol + NADPH + H+ <=> 4alpha-Methylfecosterol + NADP+ (R07483, EC 1.3.1.70). Catalysed by Delta14-sterol reductase: 129292484.
(9) 4alpha-Methylfecosterol <=> 24-Methylenelophenol (R07484, EC 5.3.3.5). Catalysed by cholestenol Delta-isomerase: 129319498, 129293784.
(10) 24-Methylenelophenol => 24-Ethylidenelophenol. S-Adenosyl-L-methionine + 24-Methylenelophenol <=> S-Adenosyl-L-homocysteine + 24-Ethylidenelophenol (R05776, EC 2.1.1.143). Catalysed by 24-methylenesterol C-methyltransferase: 129286958, 129301624.
(11) 24-Ethylidenelophenol => 4alpha-Carboxy-stigmasta-7,24(24(1))-dien-3beta-ol. 24-Ethylidenelophenol + 6 Ferrocytochrome b5 + 3 Oxygen + 6 H+ <=> 4alpha-Carboxy-stigmasta-7,24(24(1))-dien-3beta-ol + 6 Ferricytochrome b5 + 4 H2O (R12379, EC 1.14.18.11). Catalysed by plant 4alpha-monomethylsterol monooxygenase: 129313697, 129315857.
(12) 4alpha-Carboxy-stigmasta-7,24(24(1))-dien-3beta-ol => Avenastenone. 4alpha-Carboxy-stigmasta-7,24(24(1))-dien-3beta-ol + NAD+ <=> Avenastenone + NADH + CO2 + H+ (R12376, EC 1.1.1.418). Catalysed by plant 3beta-hydroxysteroid-4alpha-carboxylate 3-dehydrogenase: 129298404, 129302399.
(13) Avenastenone => Delta7-Avenasterol. Reaction R12401. No gene is listed for this step.
(14) Delta7-Avenasterol => 5-Dehydroavenasterol. Delta7-Avenasterol + 2 Ferrocytochrome b5 + Oxygen + 2 H+ <=> 5-Dehydroavenasterol + 2 Ferricytochrome b5 + 2 H2O (R07486, EC 1.14.19.20). Catalysed by Delta7-sterol 5-desaturase: 129293829, 129290136.
(15) 5-Dehydroavenasterol <=> Isofucosterol (R07487, EC 1.3.1.21). Catalysed by 7-dehydrocholesterol reductase: 129287983.
(16) Isofucosterol => beta-Sitosterol. Isofucosterol + NADPH + H+ <=> beta-Sitosterol + NADP+ (R07488, EC 1.3.1.-). Catalysed by Delta24-sterol reductase: 129322302.
(17) From the product of step 9: 24-Methylenelophenol => 3beta-Hydroxyergosta-7,24(24(1))-dien-4alpha-carboxylate. 24-Methylenelophenol + 6 Ferrocytochrome b5 + 3 Oxygen + 6 H+ <=> 3beta-Hydroxyergosta-7,24(24(1))-dien-4alpha-carboxylate + 6 Ferricytochrome b5 + 4 H2O (R12378, EC 1.14.18.11). Catalysed by plant 4alpha-monomethylsterol monooxygenase: 129313697, 129315857.
(18) 3beta-Hydroxyergosta-7,24(24(1))-dien-4alpha-carboxylate => Episterone. 3beta-Hydroxyergosta-7,24(24(1))-dien-4alpha-carboxylate + NAD+ <=> Episterone + NADH + CO2 + H+ (R12375, EC 1.1.1.418). Catalysed by plant 3beta-hydroxysteroid-4alpha-carboxylate 3-dehydrogenase: 129298404, 129302399.
(19) Episterone => Episterol. Reaction R12400. No gene is listed for this step.
(20) Episterol => 5-Dehydroepisterol. Episterol + 2 Ferrocytochrome b5 + Oxygen + 2 H+ <=> 5-Dehydroepisterol + 2 Ferricytochrome b5 + 2 H2O (R07491, EC 1.14.19.20). Catalysed by Delta7-sterol 5-desaturase: 129293829, 129290136.
(21) 5-Dehydroepisterol <=> 24-Methylenecholesterol (R07492, EC 1.3.1.21). Catalysed by 7-dehydrocholesterol reductase: 129287983.
(22) 24-Methylenecholesterol => Campesterol. 24-Methylenecholesterol + NADPH + H+ <=> Campesterol + NADP+ (R07493, EC 1.3.1.-). Catalysed by Delta24-sterol reductase: 129322302.

Cholesterol biosynthesis, FPP => cholesterol (module M00101, partly present):
(1) trans,trans-Farnesyl diphosphate => Presqualene diphosphate. 2 trans,trans-Farnesyl diphosphate <=> Diphosphate + Presqualene diphosphate (R00702, EC 2.5.1.21). Catalysed by farnesyl-diphosphate farnesyltransferase: 129292994, 129293215.
(2) Presqualene diphosphate => Squalene. Presqualene diphosphate + NADPH + H+ <=> Diphosphate + Squalene + NADP+ (R02872, EC 2.5.1.21). Catalysed by farnesyl-diphosphate farnesyltransferase: 129292994, 129293215.
(3) Squalene => (S)-2,3-Epoxysqualene. Squalene + Oxygen + [Reduced NADPH---hemoprotein reductase] <=> (S)-2,3-Epoxysqualene + [Oxidized NADPH---hemoprotein reductase] + H2O (R02874, EC 1.14.14.17). Catalysed by squalene monooxygenase: 129294931, 129294938, 129298552, 129299396, 129311524, 129286320, 129300227, 129304809, 129304810.
(4) (S)-2,3-Epoxysqualene => Lanosterol. Reaction R03199. No gene is listed for this step.
(5) Lanosterol => 4,4-Dimethyl-5alpha-cholesta-8,14,24-trien-3beta-ol. Lanosterol + 3 [Reduced NADPH---hemoprotein reductase] + 3 Oxygen <=> 4,4-Dimethyl-5alpha-cholesta-8,14,24-trien-3beta-ol + Formate + 3 [Oxidized NADPH---hemoprotein reductase] + 4 H2O (R05640, EC 1.14.14.154). Catalysed by sterol 14alpha-demethylase: 129288567.
(6) 4,4-Dimethyl-5alpha-cholesta-8,14,24-trien-3beta-ol => 14-Demethyllanosterol. 14-Demethyllanosterol + NADP+ <=> 4,4-Dimethyl-5alpha-cholesta-8,14,24-trien-3beta-ol + NADPH + H+ (R05639, EC 1.3.1.70). Catalysed by Delta14-sterol reductase: 129292484.
(7) 14-Demethyllanosterol => 4alpha-Methylzymosterol-4-carboxylate. Reaction R07509. No gene is listed for this step.
(8) 4alpha-Methylzymosterol-4-carboxylate => 3-Keto-4-methylzymosterol. Reaction R07494. No gene is listed for this step.
(9) 3-Keto-4-methylzymosterol => 4alpha-Methylzymosterol. Reaction R07495. No gene is listed for this step.
(10) 4alpha-Methylzymosterol => 4alpha-Carboxy-5alpha-cholesta-8,24-dien-3beta-ol. Reaction R12403. No gene is listed for this step.
(11) 4alpha-Carboxy-5alpha-cholesta-8,24-dien-3beta-ol => Zymosterone. Reaction R12404. No gene is listed for this step.
(12) Zymosterone => Zymosterol. Reaction R12405. No gene is listed for this step.
(13) Zymosterol <=> 5alpha-Cholest-8-en-3beta-ol. Zymosterol + NADPH + H+ <=> 5alpha-Cholest-8-en-3beta-ol + NADP+ (R07498, EC 1.3.1.72). Catalysed by Delta24-sterol reductase: 129322302.
(14) 5alpha-Cholest-8-en-3beta-ol => Lathosterol. Lathosterol <=> 5alpha-Cholest-8-en-3beta-ol (R03353, EC 5.3.3.5). Catalysed by cholestenol Delta-isomerase: 129319498, 129293784.
(15) Lathosterol => 7-Dehydrocholesterol. Lathosterol + 2 Ferrocytochrome b5 + Oxygen + 2 H+ <=> 7-Dehydrocholesterol + 2 Ferricytochrome b5 + 2 H2O (R07215, EC 1.14.19.20). Catalysed by Delta7-sterol 5-desaturase: 129293829, 129290136.
(16) 7-Dehydrocholesterol => Cholesterol. Cholesterol + NAD+ <=> 7-Dehydrocholesterol + NADH + H+ (R01451, EC 1.3.1.21). Catalysed by 7-dehydrocholesterol reductase: 129287983. Alternatively: Cholesterol + NADP+ <=> 7-Dehydrocholesterol + NADPH + H+ (R01456, EC 1.3.1.21). Catalysed by 7-dehydrocholesterol reductase: 129287983.

Further reactions:
* Zymosterol => Fecosterol. S-Adenosyl-L-methionine + Zymosterol <=> S-Adenosyl-L-homocysteine + Fecosterol (R04427, EC 2.1.1.41). Catalysed by sterol 24-C-methyltransferase: 129296047, 129315800.
* beta-Sitosterol => Stigmasterol. beta-Sitosterol + NADPH + H+ + Oxygen <=> Stigmasterol + NADP+ + 2 H2O (R07489, EC 1.14.19.41). Catalysed by sterol 22-desaturase: 129286005.
* Episterol => 5,7,24(28)-Ergostatrienol. Episterol + 2 Ferrocytochrome b5 + Oxygen + 2 H+ <=> 5,7,24(28)-Ergostatrienol + 2 Ferricytochrome b5 + 2 H2O (R07505). Catalysed by Delta7-sterol 5-desaturase: 129293829, 129290136.
* 24-Methylenecholesterol => 24-epi-Campesterol. 24-Methylenecholesterol + NADPH + H+ <=> 24-epi-Campesterol + NADP+ (R11096, EC 1.3.1.-). Catalysed by Delta24-sterol reductase: 129322302.
* 24-epi-Campesterol => Brassicasterol. 24-epi-Campesterol + NADPH + H+ + Oxygen <=> Brassicasterol + NADP+ + 2 H2O (R11097, EC 1.14.19.41). Catalysed by sterol 22-desaturase: 129286005.
* Lanosterol <=> 24,25-Dihydrolanosterol. Lanosterol + NADPH + H+ <=> 24,25-Dihydrolanosterol + NADP+ (R03689, EC 1.3.1.72). Catalysed by Delta24-sterol reductase: 129322302.
* Lanosterol => 4,4-Dimethyl-5alpha-cholesta-8,14,24-trien-3beta-ol. Lanosterol + 6 Reduced ferredoxin + 6 H+ + 3 Oxygen <=> 4,4-Dimethyl-5alpha-cholesta-8,14,24-trien-3beta-ol + Formate + 6 Oxidized ferredoxin + 4 H2O (R12323, EC 1.14.15.36). Catalysed by sterol 14alpha-demethylase: 129288567.
* 14-Demethyllanosterol <=> 4,4-Dimethyl-5alpha-cholesta-8-en-3beta-ol. 14-Demethyllanosterol + NADPH + H+ <=> 4,4-Dimethyl-5alpha-cholesta-8-en-3beta-ol + NADP+ (R07499, EC 1.3.1.72). Catalysed by Delta24-sterol reductase: 129322302.
* Zymosterol <=> 5alpha-Cholesta-7,24-dien-3beta-ol (R04804, EC 5.3.3.5). Catalysed by cholestenol Delta-isomerase: 129319498, 129293784.
* 7-Dehydrodesmosterol <=> 7-Dehydrocholesterol. 7-Dehydrodesmosterol + NADPH + H+ <=> 7-Dehydrocholesterol + NADP+ (R07507, EC 1.3.1.72). Catalysed by Delta24-sterol reductase: 129322302.
* Lathosterol <=> 5alpha-Cholesta-7,24-dien-3beta-ol. Lathosterol + NADP+ <=> 5alpha-Cholesta-7,24-dien-3beta-ol + NADPH + H+ (R05703, EC 1.3.1.72). Catalysed by Delta24-sterol reductase: 129322302.
* Cholesterol <=> Desmosterol. Cholesterol + NADP+ <=> Desmosterol + H+ + NADPH (R01457, EC 1.3.1.72). Catalysed by Delta24-sterol reductase: 129322302.
* Cholesterol ester => Cholesterol. Cholesterol ester + H2O <=> Cholesterol + Fatty acid (R01462, EC 3.1.1.13). Catalysed by lysosomal acid lipase/cholesteryl ester hydrolase: 129317666, 129317694, 129317695, 129292115, 129308434, 129295580, 129303711, 129304359, 129317426; TAG lipase / steryl ester hydrolase / phospholipase A2 / LPA acyltransferase: 129295584, 129288683.

Modules complete in this genome:
* Phytosterol biosynthesis, squalene 2,3-epoxide => campesterol/sitosterol (M00917)
